Organism: Eutrema salsugineum
Source: EsalsugineumCyc enzyme list, placed on PMN pathways by enzyme name (computationally predicted pathway/genome database)

Reaction steps:
1. (+)-7-epi-jasmonoyl-L-isoleucine + NADPH + dioxygen + H+ => (+)-7-epi-12-hydroxyjasmonoyl-L-isoleucine + NADP+ + H2O (EC 1.14.13)
   enzyme: jasmonoyl-L-amino acid 12-hydroxylase, encoded by THHALV10005910M.G, THHALV10005707M.G, THHALV10011125M.G
2. (+)-7-epi-12-hydroxyjasmonoyl-L-isoleucine + a reduced [NADPH-hemoprotein reductase] + dioxygen => (+)-7-epi-12-oxojasmonoyl-L-isoleucine + an oxidized [NADPH-hemoprotein reductase] + 2 H2O
   no enzyme is linked to this step in the database
3. (+)-7-epi-12-oxojasmonoyl-L-isoleucine + a reduced [NADPH-hemoprotein reductase] + dioxygen => (+)-7-epi-12-hydroxy-12-oxojasmonoyl-L-isoleucine + H2O + an oxidized [NADPH-hemoprotein reductase] + H+
   no enzyme is linked to this step in the database
4. (+)-7-epi-12-hydroxyjasmonoyl-L-isoleucine + H2O => cis-tuberonic acid + L-isoleucine (EC 3.5.1.127)
   enzyme: jasmonoyl-L-isoleucine hydrolase, encoded by THHALV10014131M.G, THHALV10011481M.G, THHALV10011458M.G
   follows step 1
5. UDP-α-D-glucose + cis-tuberonic acid => cis-tuberonic acid glucoside + UDP + H+ (EC 2.4.1.-)
   no enzyme is linked to this step in the database
6. tuberonic acid + 3'-phosphoadenylyl-sulfate => adenosine 3',5'-bisphosphate + a 12-hydroxyjasmonate sulfate + H+ (EC 2.8.2)
   enzyme: 12-hydroxyjasmonate sulfotransferase, encoded by THHALV10015302M.G
   follows step 4

Genes (7): THHALV10005910M.G, THHALV10005707M.G, THHALV10011125M.G, THHALV10014131M.G, THHALV10011481M.G, THHALV10011458M.G, THHALV10015302M.G

Pathway name: jasmonoyl-L-isoleucine inactivation

Identifier: PWY-7859
Pathway class: Metabolite Inactivation
Linked pathways: (+)-7-epi-jasmonoyl-L-isoleucine -> jasmonoyl-amino acid conjugates biosynthesis I
Expected taxonomic range: Viridiplantae
Expected taxonomic range: Viridiplantae
References: PMID 27459369, 17995915, 21576464, 25210037, 24467969, 12637544

Summary (from the reference record of this pathway):
Jasmonates, including the conjugate jasmonoyl-L-isoleucine (JA-ILe), are an important class of compounds, related to jasmonic acid, found in many, if not all, plant species. These compounds may participate in a number of biological processes including resistance to herbivores and some pathogens, senescence, reproductive development, and protection against ozone [PMID 16807821, 17513307, 19025383]. The hormonal action of jasmonate is controlled by the precise balance between its biosynthesis and inactivation. One of the main inactivation pathways is the oxidation of jasmonoyl-L-isoleucine at the C-12 position. Three successive oxidation steps, catalyzed by cytochromes P450 CYP94B3 and CYP94C1, can convert the compound to (+)-7-epi-12-hydroxyjasmonoyl-L-isoleucine (12-OHJA), (+)-7-epi-12-oxojasmonoyl-L-isoleucine and (+)-7-epi-12-hydroxy-12-oxojasmonoyl-L-isoleucine [PMID 22215670, 26164240]. The biological role of 12-OHJA is ambiguous. It has been shown to induce tuber formation in potatoes. It appears not to effect root growth and germination in tomato [PMID 17995915], although it does prompt distinct sets of transcriptional changes in that plant [PMID 17995915]. 12OH-JA-Ile is less effective than JA-Ile in promoting COI1-JAZ interaction, although it still maintains some activity as a receptor ligand [PMID 21576464]. 12COOH-JA-Ile, on the other hand, is completely inactive in promoting COI1-JAZ interaction [PMID 25210037]. A branching point exists at the level of (+)-7-epi-12-hydroxyjasmonoyl-L-isoleucine due to the action of hydrolases encoded by the ILL4 and ILL6 genes, which liberate the isoleucyl group, generating cis-tuberonic acid, which so far appears to be inactive. cis-tuberonic acid is known to be sulfated into a 12-hydroxyjasmonate sulfate (12-OHJA) [PMID 17995915] and glucosylated into cis-tuberonic acid glucoside [PMID 24467969]. No biological activity has been attributed to the sulfated 12-OHJA derivative. Unlike methyl JA, a 12-hydroxyjasmonate sulfate does not inhibit germination or root elongation in tomato seedlings [PMID 17995915]. Its fate is also not clear, but it is not likely to be a hydrolyzable storage form of hydroxyjasmonate because the Arabidopsis genome is not predicted to encode sulfatases [PMID 12637544].
